Transport, Inner Membrane in Serinicoccus marinus DSM 15273
Subsystem of EMBL GEMs Serinicoccus marinus DSM 15273, a genome-scale metabolic model of Serinicoccus marinus DSM 15273. It holds 102 reactions and 54 genes.
The model file names no subsystems; reactions are grouped by the subsystem or pathway that their identifiers have in BiGG, VMH, KEGG or MetaCyc, so a group may be only a fragment of its pathway.

1. 1,2 diacylglycerol transport via flipping (periplasm to cytoplasm, n-C12:0) (12DGR120tipp)
   1,2-Diacyl-sn-glycerol (didodecanoyl, n-C12:0) [periplasm] => 1,2-Diacyl-sn-glycerol (didodecanoyl, n-C12:0) [cytosol]

2. 1,2 diacylglycerol transport via flipping (periplasm to cytoplasm, n-C14:0) (12DGR140tipp)
   1,2-Diacyl-sn-glycerol (ditetradecanoyl, n-C14:0) [periplasm] => 1,2-Diacyl-sn-glycerol (ditetradecanoyl, n-C14:0) [cytosol]

3. 1,2 diacylglycerol transport via flipping (periplasm to cytoplasm, n-C14:1) (12DGR141tipp)
   1,2-Diacyl-sn-glycerol (ditetradec-7-enoyl, n-C14:1) [periplasm] => 1,2-Diacyl-sn-glycerol (ditetradec-7-enoyl, n-C14:1) [cytosol]

4. 1,2 diacylglycerol transport via flipping (periplasm to cytoplasm, n-C16:0) (12DGR160tipp)
   1,2-Diacyl-sn-glycerol (dihexadecanoyl, n-C16:0) [periplasm] => 1,2-Diacyl-sn-glycerol (dihexadecanoyl, n-C16:0) [cytosol]

5. 1,2 diacylglycerol transport via flipping (periplasm to cytoplasm, n-C18:0) (12DGR180tipp)
   1,2-Diacyl-sn-glycerol (dioctadecanoyl, n-C18:0) [periplasm] => 1,2-Diacyl-sn-glycerol (dioctadecanoyl, n-C18:0) [cytosol]

6. 1,2 diacylglycerol transport via flipping (periplasm to cytoplasm, n-C18:1) (12DGR181tipp)
   1,2-Diacyl-sn-glycerol (dioctadec-11-enoyl, n-C18:1) [periplasm] => 1,2-Diacyl-sn-glycerol (dioctadec-11-enoyl, n-C18:1) [cytosol]

7. 2-Acyl-sn-glycero-3-phosphatidate (n-C16:1) transporter via facilitated diffusion (periplasm) (2AGPA161tipp)
   2-hexadec-9-enoyl-sn-glycerol 3-phosphate [periplasm] => 2-hexadec-9-enoyl-sn-glycerol 3-phosphate [cytosol]

8. 2-Acyl-sn-glycero-3-phosphoethanolamine (n-C12:0) transporter via facilitated diffusion (periplasm) (2AGPE120tipp)
   2-Acyl-sn-glycero-3-phosphoethanolamine (n-C12:0) [periplasm] => 2-Acyl-sn-glycero-3-phosphoethanolamine (n-C12:0) [cytosol]

9. 2-Acyl-sn-glycero-3-phosphoethanolamine (n-C14:0) transporter via facilitated diffusion (periplasm) (2AGPE140tipp)
   2-Acyl-sn-glycero-3-phosphoethanolamine (n-C14:0) [periplasm] => 2-Acyl-sn-glycero-3-phosphoethanolamine (n-C14:0) [cytosol]

10. 2-Acyl-sn-glycero-3-phosphoethanolamine (n-C14:1) transporter via facilitated diffusion (periplasm) (2AGPE141tipp)
   2-Acyl-sn-glycero-3-phosphoethanolamine (n-C14:1) [periplasm] => 2-Acyl-sn-glycero-3-phosphoethanolamine (n-C14:1) [cytosol]

11. 2-Acyl-sn-glycero-3-phosphoethanolamine (n-C16:0) transporter via facilitated diffusion (periplasm) (2AGPE160tipp)
   2-Acyl-sn-glycero-3-phosphoethanolamine (n-C16:0) [periplasm] => 2-Acyl-sn-glycero-3-phosphoethanolamine (n-C16:0) [cytosol]

12. 2-Acyl-sn-glycero-3-phosphoethanolamine (n-C16:1) transporter via facilitated diffusion (periplasm) (2AGPE161tipp)
   2-Acyl-sn-glycero-3-phosphoethanolamine (n-C16:1) [periplasm] => 2-Acyl-sn-glycero-3-phosphoethanolamine (n-C16:1) [cytosol]

13. 2-Acyl-sn-glycero-3-phosphoethanolamine (n-C18:0) transporter via facilitated diffusion (periplasm) (2AGPE180tipp)
   2-Acyl-sn-glycero-3-phosphoethanolamine (n-C18:0) [periplasm] => 2-Acyl-sn-glycero-3-phosphoethanolamine (n-C18:0) [cytosol]

14. 2-Acyl-sn-glycero-3-phosphoethanolamine (n-C18:1) transporter via facilitated diffusion (periplasm) (2AGPE181tipp)
   2-Acyl-sn-glycero-3-phosphoethanolamine (n-C18:1) [periplasm] => 2-Acyl-sn-glycero-3-phosphoethanolamine (n-C18:1) [cytosol]

15. 2-Acyl-sn-glycero-3-phosphoglycerol (n-C16:1) transporter via facilitated diffusion (periplasm) (2AGPG161tipp)
   2-Acyl-sn-glycero-3-phosphoglycerol (n-C16:1) [periplasm] => 2-Acyl-sn-glycero-3-phosphoglycerol (n-C16:1) [cytosol]

16. 2-Acyl-sn-glycero-3-phosphoglycerol (n-C18:1) transporter via facilitated diffusion (periplasm) (2AGPG181tipp)
   2-Acyl-sn-glycero-3-phosphoglycerol (n-C18:1) [periplasm] => 2-Acyl-sn-glycero-3-phosphoglycerol (n-C18:1) [cytosol]

17. H+/Isovalerate symport (periplasm) (3MBt2pp)
   H+ [periplasm] + 3-Methylbutanoic acid [periplasm] => H+ [cytosol] + 3-Methylbutanoic acid [cytosol]
   Genes: WP_022925864.1 or WP_022925901.1

18. Na+/Isovalerate symport (periplasm) (3MBt4pp)
   Sodium [periplasm] + 3-Methylbutanoic acid [periplasm] => Sodium [cytosol] + 3-Methylbutanoic acid [cytosol]
   Genes: WP_022925864.1 or WP_022925901.1

19. 4 hydroxyphenylacetate transport in via proton symport periplasm (4HOXPACt2pp)
   H+ [periplasm] + 4-Hydroxyphenylacetate [periplasm] => H+ [cytosol] + 4-Hydroxyphenylacetate [cytosol]
   Genes: WP_084485119.1

20. Acetate reversible transport via proton symport (periplasm) (ACt2rpp)
   Acetate [periplasm] + H+ [periplasm] <=> Acetate [cytosol] + H+ [cytosol]
   Genes: WP_022925864.1 or WP_022925901.1

21. Na+/Acetate symport (periplasm) (ACt4pp)
   Acetate [periplasm] + Sodium [periplasm] <=> Acetate [cytosol] + Sodium [cytosol]
   Genes: WP_022925864.1 or WP_022925901.1

22. Adenine transport via proton symport (reversible) (periplasm) (ADEt2rpp)
   Adenine [periplasm] + H+ [periplasm] <=> Adenine [cytosol] + H+ [cytosol]
   Genes: WP_022925870.1

23. D-alanyl-D-alanine (DalaDala) transport via ABC system (periplasm) (ALAALAabcpp)
   ATP [cytosol] + H2O [cytosol] + D-Alanyl-D-alanine [periplasm] => ADP [cytosol] + D-Alanyl-D-alanine [cytosol] + H+ [cytosol] + Phosphate [cytosol]
   Genes: WP_022925079.1 and WP_022925081.1 and WP_022925082.1 and WP_028131025.1 and WP_028131206.1

24. L-arginine transport out via proton antiport (cytoplasm to periplasm) (ARGt3pp)
   L-Arginine [cytosol] + H+ [periplasm] => H+ [cytosol] + L-Arginine [periplasm]
   Genes: WP_022925609.1

25. L-aspartate transport in via proton symport (periplasm) (ASPt2pp)
   L-Aspartate [periplasm] + H+ [periplasm] => L-Aspartate [cytosol] + H+ [cytosol]
   Genes: WP_022924029.1

26. Butanesulfonate transport via ABC system (periplasm) (BUTSO3abcpp)
   ATP [cytosol] + H2O [cytosol] + Butanesulfonate [periplasm] => ADP [cytosol] + Butanesulfonate [cytosol] + H+ [cytosol] + Phosphate [cytosol]

27. Butyrate transport via proton symport, reversible (periplasm) (BUTt2rpp)
   Butyrate (n-C4:0) [periplasm] + H+ [periplasm] <=> Butyrate (n-C4:0) [cytosol] + H+ [cytosol]
   Genes: WP_022925864.1 or WP_022925901.1

28. Butyrate transport via sodium symport (periplasm) (BUTt4pp)
   Butyrate (n-C4:0) [periplasm] + Sodium [periplasm] => Butyrate (n-C4:0) [cytosol] + Sodium [cytosol]
   Genes: WP_022925864.1 or WP_022925901.1

29. Benzoate transport in via proton symport (periplasm) (BZt1pp)
   H+ [periplasm] + Benzoate [periplasm] => H+ [cytosol] + Benzoate [cytosol]
   Genes: WP_022925243.1

30. L-Cysteinylglycine (Cys-Gly) transport via ABC system (periplasm) (CGLYabcpp)
   ATP [cytosol] + H2O [cytosol] + Cys-Gly [periplasm] => ADP [cytosol] + Cys-Gly [cytosol] + H+ [cytosol] + Phosphate [cytosol]
   Genes: WP_022925079.1 and WP_022925081.1 and WP_022925082.1 and WP_028131025.1 and WP_028131206.1

31. Choline transport via proton symport (periplasm) (CHLt2pp)
   Choline [periplasm] + H+ [periplasm] => Choline [cytosol] + H+ [cytosol]
   Genes: WP_022924063.1 or WP_022924728.1

32. CO2 transporter via diffusion (periplasm) (CO2tpp)
   CO2 [periplasm] <=> CO2 [cytosol]
   Genes: none (spontaneous)

33. Copper transport via ABC system (periplasm) (CUabcpp), EC 3.6.3.4
   ATP [cytosol] + H2O [cytosol] + Cu2+ [periplasm] => ADP [cytosol] + Cu2+ [cytosol] + H+ [cytosol] + Phosphate [cytosol]
   Genes: WP_022925612.1 and WP_022925613.1 and WP_022925614.1

34. L-cysteine uptake via ABC system (periplasm) (CYSabcpp), EC 3.6.3.21
   ATP [cytosol] + H2O [cytosol] + L-Cysteine [periplasm] => ADP [cytosol] + L-Cysteine [cytosol] + H+ [cytosol] + Phosphate [cytosol]
   Genes: WP_022926038.1 and WP_022926235.1 and WP_022926236.1

35. Ethanol reversible transport via diffusion (periplasm) (ETOHtrpp)
   Ethanol [periplasm] <=> Ethanol [cytosol]
   Genes: none (spontaneous)

36. Iron (II) transport via ABC system (GTP) (periplasm) (FE2Gabcpp)
   GTP [cytosol] + H2O [cytosol] + Fe2+ [periplasm] => Fe2+ [cytosol] + GDP [cytosol] + H+ [cytosol] + Phosphate [cytosol]
   Genes: WP_022925658.1

37. Iron (III) transport via ABC system (GTP) (periplasm) (FE3Gabcpp)
   GTP [cytosol] + H2O [cytosol] + Fe3+ [periplasm] => Fe3+ [cytosol] + GDP [cytosol] + H+ [cytosol] + Phosphate [cytosol]
   Genes: WP_022925658.1

38. Enterochelin transport2 via ABC system periplasm (FEENTER2tpp)
   ATP [cytosol] + Enterochelin [cytosol] + H2O [cytosol] => ADP [cytosol] + H+ [cytosol] + Phosphate [cytosol] + Enterochelin [periplasm]
   Genes: WP_022924082.1

39. Formate transport via diffusion (cytoplasm to periplasm) (FORtppi)
   Formate [cytosol] => Formate [periplasm]

40. L-fucose transport via proton symport (periplasm) (FUCtpp)
   L-Fucose [periplasm] + H+ [periplasm] <=> L-Fucose [cytosol] + H+ [cytosol]
   Genes: WP_022923652.1

41. D-galactose transport in via proton symport (periplasm) (GALt2pp)
   D-Galactose [periplasm] + H+ [periplasm] => D-Galactose [cytosol] + H+ [cytosol]
   Genes: WP_083652966.1

42. D-galacturonate transport via proton symport, reversible (periplasm) (GALURt2rpp)
   D-Galacturonate [periplasm] + H+ [periplasm] <=> D-Galacturonate [cytosol] + H+ [cytosol]
   Genes: WP_022925241.1

43. D-gluconate transport via proton symport, reversible (periplasm) (GLCNt2rpp)
   D-Gluconate [periplasm] + H+ [periplasm] <=> D-Gluconate [cytosol] + H+ [cytosol]
   Genes: WP_028131182.1

44. D-glucose transport in via proton symport (periplasm) (GLCt2pp)
   D-Glucose [periplasm] + H+ [periplasm] => D-Glucose [cytosol] + H+ [cytosol]
   Genes: WP_022926006.1 or WP_083652966.1

45. D-glucuronate transport via proton symport, reversible (periplasm) (GLCURt2rpp)
   D-Glucuronate [periplasm] + H+ [periplasm] <=> D-Glucuronate [cytosol] + H+ [cytosol]
   Genes: WP_022925241.1

46. L-glutamine transport via ABC system (periplasm) (GLNabcpp), EC 3.6.3.21
   ATP [cytosol] + H2O [cytosol] + L-Glutamine [periplasm] => ADP [cytosol] + L-Glutamine [cytosol] + H+ [cytosol] + Phosphate [cytosol]
   Genes: WP_022924069.1 and WP_028130836.1 and WP_033418578.1 and WP_033418579.1 and WP_084485057.1

47. L-glutamate transport via proton symport, reversible (periplasm) (GLUt2rpp)
   L-Glutamate [periplasm] + H+ [periplasm] <=> L-Glutamate [cytosol] + H+ [cytosol]
   Genes: WP_022924029.1

48. Glycolate transport via proton symport, reversible (periplasm) (GLYCLTt2rpp)
   Glycolate [periplasm] + H+ [periplasm] <=> Glycolate [cytosol] + H+ [cytosol]
   Genes: WP_022925648.1

49. H2O transport via diffusion (periplasm) (H2Otpp)
   H2O [periplasm] <=> H2O [cytosol]
   Genes: none (spontaneous)

50. Hexanoate transport via proton symport, reversible (periplasm) (HEXt2rpp)
   H+ [periplasm] + Hexanoate (n-C6:0) [periplasm] <=> H+ [cytosol] + Hexanoate (n-C6:0) [cytosol]

51. L-histidine transport via ABC system (periplasm) (HISabcpp), EC 3.6.3.21
   ATP [cytosol] + H2O [cytosol] + L-Histidine [periplasm] => ADP [cytosol] + H+ [cytosol] + L-Histidine [cytosol] + Phosphate [cytosol]
   Genes: WP_022924069.1 and WP_028130836.1 and WP_033418578.1 and WP_033418579.1 and WP_084485057.1

52. L-isoleucine reversible transport via proton symport (periplasm) (ILEt2rpp)
   H+ [periplasm] + L-Isoleucine [periplasm] <=> H+ [cytosol] + L-Isoleucine [cytosol]

53. Na+/myo-inositol symporter (periplasm) (INOSTt4pp)
   Myo-Inositol [periplasm] + Sodium [periplasm] => Myo-Inositol [cytosol] + Sodium [cytosol]
   Genes: WP_022925150.1

54. Lactose transport via proton aniport (periplasm) (LCTSt3ipp)
   Lactose [cytosol] + H+ [periplasm] => H+ [cytosol] + Lactose [periplasm]
   Genes: WP_084485229.1

55. L-leucine transport via ABC system (periplasm) (LEUabcpp)
   ATP [cytosol] + H2O [cytosol] + L-Leucine [periplasm] => ADP [cytosol] + H+ [cytosol] + L-Leucine [cytosol] + Phosphate [cytosol]
   Genes: WP_022924069.1 and WP_028130836.1 and WP_033418578.1 and WP_033418579.1 and WP_084485057.1

56. L-lysine transport out via proton antiport (cytoplasm to periplasm) (LYSt3pp)
   L-Lysine [cytosol] + H+ [periplasm] => H+ [cytosol] + L-Lysine [periplasm]
   Genes: WP_022925609.1

57. Methanol reversible transport via diffusion (periplasm) (MEOHtrpp)
   Methanol [periplasm] <=> Methanol [cytosol]
   Genes: none (spontaneous)

58. Manganese (Mn+2) transport in via proton symport (periplasm) (MNt2pp)
   H+ [periplasm] + Mn2+ [periplasm] => H+ [cytosol] + Mn2+ [cytosol]
   Genes: WP_028131044.1

59. Phosphatidate transport via ABC system (n-C16:0, periplasm) (PA160abcpp)
   ATP [cytosol] + H2O [cytosol] + 1,2-dihexadecanoyl-sn-glycerol 3-phosphate [cytosol] => ADP [cytosol] + H+ [cytosol] + Phosphate [cytosol] + 1,2-dihexadecanoyl-sn-glycerol 3-phosphate [periplasm]
   Genes: WP_022923388.1 or WP_022924026.1

60. Phosphatidate transport via ABC system (n-C16:1, periplasm) (PA161abcpp)
   ATP [cytosol] + H2O [cytosol] + 1,2-dihexadec-9-enoyl-sn-glycerol 3-phosphate [cytosol] => ADP [cytosol] + H+ [cytosol] + Phosphate [cytosol] + 1,2-dihexadec-9-enoyl-sn-glycerol 3-phosphate [periplasm]
   Genes: WP_022923388.1 or WP_022924026.1

61. Phosphatidate transport via ABC system (n-C18:1, periplasm) (PA181abcpp)
   ATP [cytosol] + H2O [cytosol] + 1,2-dioctadec-11-enoyl-sn-glycerol 3-phosphate [cytosol] => ADP [cytosol] + H+ [cytosol] + Phosphate [cytosol] + 1,2-dioctadec-11-enoyl-sn-glycerol 3-phosphate [periplasm]
   Genes: WP_022923388.1 or WP_022924026.1

62. Phosphatidylethanolamine transport via ABC system (n-C12:0, periplasm) (PE120abcpp)
   ATP [cytosol] + H2O [cytosol] + Phosphatidylethanolamine (didodecanoyl, n-C12:0) [cytosol] => ADP [cytosol] + H+ [cytosol] + Phosphate [cytosol] + Phosphatidylethanolamine (didodecanoyl, n-C12:0) [periplasm]
   Genes: WP_022923388.1 or WP_022924026.1

63. Phosphatidylethanolamine transport via ABC system (n-C14:0, periplasm) (PE140abcpp)
   ATP [cytosol] + H2O [cytosol] + Phosphatidylethanolamine (ditetradecanoyl, n-C14:0) [cytosol] => ADP [cytosol] + H+ [cytosol] + Phosphate [cytosol] + Phosphatidylethanolamine (ditetradecanoyl, n-C14:0) [periplasm]
   Genes: WP_022923388.1 or WP_022924026.1

64. Phosphatidylethanolamine transport via ABC system (n-C14:1, periplasm) (PE141abcpp)
   ATP [cytosol] + H2O [cytosol] + Phosphatidylethanolamine (ditetradec-7-enoyl, n-C14:1) [cytosol] => ADP [cytosol] + H+ [cytosol] + Phosphate [cytosol] + Phosphatidylethanolamine (ditetradec-7-enoyl, n-C14:1) [periplasm]
   Genes: WP_022923388.1 or WP_022924026.1

65. Phosphatidylethanolamine transport via ABC system (n-C16:0, periplasm) (PE160abcpp)
   ATP [cytosol] + H2O [cytosol] + Phosphatidylethanolamine (dihexadecanoyl, n-C16:0) [cytosol] => ADP [cytosol] + H+ [cytosol] + Phosphate [cytosol] + Phosphatidylethanolamine (dihexadecanoyl, n-C16:0) [periplasm]
   Genes: WP_022923388.1 or WP_022924026.1

66. Phosphatidylethanolamine transport via ABC system (n-C16:1, periplasm) (PE161abcpp)
   ATP [cytosol] + H2O [cytosol] + Phosphatidylethanolamine (dihexadec-9enoyl, n-C16:1) [cytosol] => ADP [cytosol] + H+ [cytosol] + Phosphate [cytosol] + Phosphatidylethanolamine (dihexadec-9enoyl, n-C16:1) [periplasm]
   Genes: WP_022923388.1 or WP_022924026.1

67. Phosphatidylethanolamine transport via ABC system (n-C18:0, periplasm) (PE180abcpp)
   ATP [cytosol] + H2O [cytosol] + Phosphatidylethanolamine (dioctadecanoyl, n-C18:0) [cytosol] => ADP [cytosol] + H+ [cytosol] + Phosphate [cytosol] + Phosphatidylethanolamine (dioctadecanoyl, n-C18:0) [periplasm]
   Genes: WP_022923388.1 or WP_022924026.1

68. Phosphatidylethanolamine transport via ABC system (n-C18:1, periplasm) (PE181abcpp)
   ATP [cytosol] + H2O [cytosol] + Phosphatidylethanolamine (dioctadec-11-enoyl, n-C18:1) [cytosol] => ADP [cytosol] + H+ [cytosol] + Phosphate [cytosol] + Phosphatidylethanolamine (dioctadec-11-enoyl, n-C18:1) [periplasm]
   Genes: WP_022923388.1 or WP_022924026.1

69. Phosphatidylglycerol transport via ABC system (n-C12:0, periplasm) (PG120abcpp)
   ATP [cytosol] + H2O [cytosol] + Phosphatidylglycerol (didodecanoyl, n-C12:0) [cytosol] => ADP [cytosol] + H+ [cytosol] + Phosphate [cytosol] + Phosphatidylglycerol (didodecanoyl, n-C12:0) [periplasm]
   Genes: WP_022923388.1 or WP_022924026.1

70. Phosphatidylglycerol transport via ABC system (n-C14:0, periplasm) (PG140abcpp)
   ATP [cytosol] + H2O [cytosol] + Phosphatidylglycerol (ditetradecanoyl, n-C14:0) [cytosol] => ADP [cytosol] + H+ [cytosol] + Phosphate [cytosol] + Phosphatidylglycerol (ditetradecanoyl, n-C14:0) [periplasm]
   Genes: WP_022923388.1 or WP_022924026.1

71. Phosphatidylglycerol transport via ABC system (n-C14:1, periplasm) (PG141abcpp)
   ATP [cytosol] + H2O [cytosol] + Phosphatidylglycerol (ditetradec-7-enoyl, n-C14:1) [cytosol] => ADP [cytosol] + H+ [cytosol] + Phosphate [cytosol] + Phosphatidylglycerol (ditetradec-7-enoyl, n-C14:1) [periplasm]
   Genes: WP_022923388.1 or WP_022924026.1

72. Phosphatidylglycerol transport via ABC system (n-C16:0, periplasm) (PG160abcpp)
   ATP [cytosol] + H2O [cytosol] + Phosphatidylglycerol (dihexadecanoyl, n-C16:0) [cytosol] => ADP [cytosol] + H+ [cytosol] + Phosphate [cytosol] + Phosphatidylglycerol (dihexadecanoyl, n-C16:0) [periplasm]
   Genes: WP_022923388.1 or WP_022924026.1

73. Phosphatidylglycerol transport via ABC system (n-C16:1, periplasm) (PG161abcpp)
   ATP [cytosol] + H2O [cytosol] + Phosphatidylglycerol (dihexadec-9-enoyl, n-C16:1) [cytosol] => ADP [cytosol] + H+ [cytosol] + Phosphate [cytosol] + Phosphatidylglycerol (dihexadec-9-enoyl, n-C16:1) [periplasm]
   Genes: WP_022923388.1 or WP_022924026.1

74. Phosphatidylglycerol transport via ABC system (n-C18:0, periplasm) (PG180abcpp)
   ATP [cytosol] + H2O [cytosol] + Phosphatidylglycerol (dioctadecanoyl, n-C18:0) [cytosol] => ADP [cytosol] + H+ [cytosol] + Phosphate [cytosol] + Phosphatidylglycerol (dioctadecanoyl, n-C18:0) [periplasm]
   Genes: WP_022923388.1 or WP_022924026.1

75. Phosphatidylglycerol transport via ABC system (n-C18:1, periplasm) (PG181abcpp)
   ATP [cytosol] + H2O [cytosol] + Phosphatidylglycerol (dioctadec-11-enoyl, n-C18:1) [cytosol] => ADP [cytosol] + H+ [cytosol] + Phosphate [cytosol] + Phosphatidylglycerol (dioctadec-11-enoyl, n-C18:1) [periplasm]
   Genes: WP_022923388.1 or WP_022924026.1

76. Phosphatidylglycerophosphate transport via ABC system (n-C16:0, periplasm) (PGP160abcpp)
   ATP [cytosol] + H2O [cytosol] + Phosphatidylglycerophosphate (dihexadecanoyl, n-C16:0) [cytosol] => ADP [cytosol] + H+ [cytosol] + Phosphate [cytosol] + Phosphatidylglycerophosphate (dihexadecanoyl, n-C16:0) [periplasm]
   Genes: WP_022923388.1 or WP_022924026.1

77. Protoheme transport via ABC system (periplasm) (PHEMEabcpp), EC 3.6.3.41
   ATP [cytosol] + H2O [cytosol] + Protoheme [cytosol] => ADP [cytosol] + H+ [cytosol] + Phosphate [cytosol] + Protoheme [periplasm]

78. Inorganic diphosphatase (one proton translocation) (periplasm) (PPA_1pp), EC 3.6.1.1
   H2O [cytosol] + Diphosphate [cytosol] => 2 Phosphate [cytosol] + H+ [periplasm]
   Genes: WP_028131095.1

79. H+/Propionate symporter (periplasm) (PPAt2pp)
   H+ [periplasm] + Propionate (n-C3:0) [periplasm] => H+ [cytosol] + Propionate (n-C3:0) [cytosol]
   Genes: WP_022925864.1 or WP_022925901.1

80. Na+/Propionate symporter (periplasm) (PPAt4pp)
   Sodium [periplasm] + Propionate (n-C3:0) [periplasm] => Sodium [cytosol] + Propionate (n-C3:0) [cytosol]
   Genes: WP_022924502.1 or WP_022925864.1 or WP_022925901.1

81. L-proline transport via ABC system (periplasm) (PROabcpp)
   ATP [cytosol] + H2O [cytosol] + L-Proline [periplasm] => ADP [cytosol] + H+ [cytosol] + Phosphate [cytosol] + L-Proline [cytosol]
   Genes: WP_022924069.1 and WP_028130836.1 and WP_033418578.1 and WP_033418579.1 and WP_084485057.1

82. L-proline reversible transport via proton symport (periplasm) (PROt2rpp)
   H+ [periplasm] + L-Proline [periplasm] <=> H+ [cytosol] + L-Proline [cytosol]

83. L-Prolinylglycine (Pro-Gly) transport via ABC system (periplasm) (PROGLYabcpp)
   ATP [cytosol] + H2O [cytosol] + L-Prolinylglycine [periplasm] => ADP [cytosol] + H+ [cytosol] + Phosphate [cytosol] + L-Prolinylglycine [cytosol]
   Genes: WP_022925079.1 and WP_022925081.1 and WP_022925082.1 and WP_028131025.1 and WP_028131206.1

84. Na+/Proline-L symporter (periplasm) (PROt4pp)
   Sodium [periplasm] + L-Proline [periplasm] => Sodium [cytosol] + L-Proline [cytosol]
   Genes: WP_022924502.1

85. Pyruvate reversible transport via proton symport (periplasm) (PYRt2rpp)
   H+ [periplasm] + Pyruvate [periplasm] <=> H+ [cytosol] + Pyruvate [cytosol]
   Genes: WP_022925864.1 or WP_022925901.1

86. Pyruvate transport via sodium symport (PYRt4pp)
   Sodium [periplasm] + Pyruvate [periplasm] => Sodium [cytosol] + Pyruvate [cytosol]
   Genes: WP_022925864.1 or WP_022925901.1

87. Salmochelin S4 transport via ABC system periplasm (SALCHS4abcpp)
   ATP [cytosol] + H2O [cytosol] + Salmochelin-S4 [cytosol] => ADP [cytosol] + H+ [cytosol] + Phosphate [cytosol] + Salmochelin-S4 [periplasm]
   Genes: WP_022924082.1

88. L-serine reversible transport via proton symport (periplasm) (SERt2rpp)
   H+ [periplasm] + L-Serine [periplasm] <=> H+ [cytosol] + L-Serine [cytosol]

89. Shikimate transport in via proton symport (periplasm) (SKMt2pp)
   H+ [periplasm] + Shikimate [periplasm] => H+ [cytosol] + Shikimate [cytosol]
   Genes: WP_022924877.1

90. Thiamine transport via ABC system (periplasm) (THMabcpp)
   ATP [cytosol] + H2O [cytosol] + Thiamin [periplasm] => ADP [cytosol] + H+ [cytosol] + Phosphate [cytosol] + Thiamin [cytosol]
   Genes: WP_022923601.1 and WP_022926076.1 and WP_028131215.1

91. L-tyrosine reversible transport via proton symport (periplasm) (TYRt2rpp)
   H+ [periplasm] + L-Tyrosine [periplasm] <=> H+ [cytosol] + L-Tyrosine [cytosol]
   Genes: WP_084485041.1

92. Uracil transport in via proton symport (periplasm) (URAt2pp)
   H+ [periplasm] + Uracil [periplasm] => H+ [cytosol] + Uracil [cytosol]
   Genes: WP_022924391.1

93. L-arabinose transport via proton symport (periplasm) (ARBt2rpp)
   L-Arabinose [periplasm] + H+ [periplasm] <=> L-Arabinose [cytosol] + H+ [cytosol]

94. L-arabinose transport via proton antiport (periplasm) (ARBt3ipp)
   L-Arabinose [cytosol] + H+ [periplasm] => H+ [cytosol] + L-Arabinose [periplasm]
   Genes: WP_084485229.1

95. D-arabinose transport via proton symport (periplasm) (DARBt2rpp)
   H+ [periplasm] + D Arabinose [periplasm] => H+ [cytosol] + D Arabinose [cytosol]

96. D-arabinose transport via proton antiport (periplasm) (DARBt3ipp)
   H+ [periplasm] + D Arabinose [cytosol] => H+ [cytosol] + D Arabinose [periplasm]
   Genes: WP_022924686.1 or WP_084485229.1

97. Glutathione export via ABC system (cytoplasm to periplasm) (GTHRDabc2pp)
   ATP [cytosol] + Reduced glutathione [cytosol] + H2O [cytosol] => ADP [cytosol] + H+ [cytosol] + Phosphate [cytosol] + Reduced glutathione [periplasm]
   Genes: WP_022924926.1

98. Reduced glutathione via ABC system (periplasm) (GTHRDabcpp)
   ATP [cytosol] + H2O [cytosol] + Reduced glutathione [periplasm] => ADP [cytosol] + Reduced glutathione [cytosol] + H+ [cytosol] + Phosphate [cytosol]
   Genes: WP_022924090.1 and WP_022925081.1 and WP_022926042.1 and WP_028131235.1

99. Melibiose transport in via symport (periplasm) (MELIBt2pp)
   H+ [periplasm] + Melibiose [periplasm] => H+ [cytosol] + Melibiose [cytosol]
   Genes: WP_022925093.1

100. Melibiose transport in via antiport (periplasm) (MELIBt3ipp)
   Melibiose [cytosol] + H+ [periplasm] => H+ [cytosol] + Melibiose [periplasm]
   Genes: WP_084485229.1

101. L-threonine efflux transport via proton antiport (periplasm) (THRt2pp)
   L-Threonine [cytosol] + H+ [periplasm] => H+ [cytosol] + L-Threonine [periplasm]
   Genes: WP_022925733.1 or WP_083652668.1

102. L-threonine reversible transport via proton symport (periplasm) (THRt2rpp)
   H+ [periplasm] + L-Threonine [periplasm] <=> H+ [cytosol] + L-Threonine [cytosol]